TCA cycle, glyoxylate bypass in Lichenihabitans psoromatis PAMC 29148

Genome GCF_004323635.1 (Alphaproteobacteria); 1 of 2 orthologous groups present.

- AceB, Malate synthase (COG2225; EC 2.3.3.9): EY713_RS15005 (WP_131116135.1, 726 aa)
Not found in this genome: AceA (COG2224)
